Organism: Spirodela polyrhiza
Source: MapMan bin assignment (PLAZA 5.0)

Genes assigned to this bin (1):
- Spipo23G0005000

MapMan bin: Coenzyme metabolism > thiamine pyrophosphate biosynthesis > hydroxymethylpyrimidine diphosphate biosynthesis > hydroxymethylpyrimidine phosphate synthase (ThiC)
Identifier: 7.2.1.1
Parent bin: Coenzyme metabolism > thiamine pyrophosphate biosynthesis > hydroxymethylpyrimidine diphosphate biosynthesis
